Streptomycin biosynthesis - Spirosoma sp. KCTC 42546
KEGG pathway spik00521
Organism: Spirosoma sp. KCTC 42546 (Prokaryotes > Bacteria > Bacteroidota > Spirosoma)
Derived from the reference map by orthology, which does not show that the pathway is active here.
Only part of this genome's gene assignments is listed here.
Class: Metabolism > Biosynthesis of other secondary metabolites

## dTDP-L-Rha biosynthesis, Glc-1P => dTDP-L-Rha (module M00793, complete in this genome)
1) D-Glucose 1-phosphate => dTDP-glucose. dTTP + D-Glucose 1-phosphate <=> Diphosphate + dTDP-glucose (R02328, EC 2.7.7.24). Catalysed by glucose-1-phosphate thymidylyltransferase: rfbA (EXU85_02145).
2) dTDP-glucose => dTDP-4-oxo-6-deoxy-D-glucose. dTDP-glucose <=> dTDP-4-oxo-6-deoxy-D-glucose + H2O (R06513, EC 4.2.1.46). Catalysed by dTDP-glucose 4,6-dehydratase: rfbB (EXU85_02150), EXU85_27830.
3) dTDP-4-oxo-6-deoxy-D-glucose <=> dTDP-4-dehydro-beta-L-rhamnose (R06514, EC 5.1.3.13). Catalysed by dTDP-4-dehydrorhamnose 3,5-epimerase: rfbC (EXU85_07520), EXU85_13595.
4) dTDP-4-dehydro-beta-L-rhamnose => dTDP-L-rhamnose. dTDP-L-rhamnose + NADP+ <=> dTDP-4-dehydro-beta-L-rhamnose + NADPH + H+ (R02777, EC 1.1.1.133). Catalysed by dTDP-4-dehydrorhamnose reductase: EXU85_32270.

## Further reactions
  D-Glucose 1-phosphate <=> D-Glucose 6-phosphate (R08639, EC 5.4.2.2). Catalysed by phosphoglucomutase: EXU85_09700.
  1D-myo-Inositol 3-phosphate => myo-Inositol. 1D-myo-Inositol 3-phosphate + H2O <=> myo-Inositol + Orthophosphate (R01187, EC 3.1.3.25). Catalysed by myo-inositol-1(or 4)-monophosphatase: EXU85_16230.
  myo-Inositol => 2,4,6/3,5-Pentahydroxycyclohexanone. myo-Inositol + NAD+ <=> 2,4,6/3,5-Pentahydroxycyclohexanone + NADH + H+ (R01183, EC 1.1.1.18). Catalysed by myo-inositol 2-dehydrogenase / D-chiro-inositol 1-dehydrogenase: EXU85_33580.
  D-Glucose => D-Glucose 6-phosphate. ATP + D-Glucose <=> ADP + D-Glucose 6-phosphate (R00299, EC 2.7.1.2). Catalysed by glucokinase: EXU85_00125, EXU85_08220, EXU85_13850, EXU85_21310.

## Modules complete in this genome
  dTDP-L-Rha biosynthesis, Glc-1P => dTDP-L-Rha (M00793)
